Organism: Picathartes gymnocephalus. Proteins placed by automatic annotation (unreviewed entries).

Sub-pathway: D-ribose 5-phosphate from D-ribulose 5-phosphate (non-oxidative stage)
Step 1 of 1: ribose-5-phosphate isomerase (EC 5.3.1.6). Genes: Rpia (PICGYM_R05012, A0A851B6G6)
  aldehydo-D-ribose 5-phosphate = D-ribulose 5-phosphate [RHEA:14657]

Sub-pathway: D-glyceraldehyde 3-phosphate and beta-D-fructose 6-phosphate from D-ribose 5-phosphate and D-xylulose 5-phosphate (non-oxidative stage)
Step 2 of 3: transaldolase (EC 2.2.1.2). Genes: Taldo1 (PICGYM_R09449, A0A851B0Y0)
  D-sedoheptulose 7-phosphate + D-glyceraldehyde 3-phosphate = D-erythrose 4-phosphate + beta-D-fructose 6-phosphate [RHEA:17053]

Sub-pathway: D-ribulose 5-phosphate from D-glucose 6-phosphate (oxidative stage)
Step 2 of 3: 6-phosphogluconolactonase (EC 3.1.1.31); glucose-6-phosphate dehydrogenase (NADP(+)) (EC 1.1.1.49); glucose-6-phosphate dehydrogenase [NAD(P)(+)] (EC 1.1.1.363); glucose 1-dehydrogenase [NAD(P)(+)] (EC 1.1.1.47). Genes: H6pd (PICGYM_R04389, A0A851B3W1)
  6-phospho-D-glucono-1,5-lactone + H2O = 6-phospho-D-gluconate + H(+) [RHEA:12556]
  D-glucose 6-phosphate + NADP(+) = 6-phospho-D-glucono-1,5-lactone + NADPH + H(+) [RHEA:15841]
  D-glucose 6-phosphate + NAD(+) = 6-phospho-D-glucono-1,5-lactone + NADH + H(+) [RHEA:38215]
  D-glucosamine 6-phosphate + NADP(+) = 2-amino-2-deoxy-6-phospho-D-glucono-1,5-lactone + NADPH + 2 H(+) [RHEA:62088]
  2-deoxy-D-glucose 6-phosphate + NAD(+) = 2-deoxy-6-phospho-D-glucono-1,5-lactone + NADH + H(+) [RHEA:62064]
  D-glucose 6-sulfate + NADP(+) = 6-sulfo-D-glucono-1,5-lactone + NADPH + H(+) [RHEA:62080]
  D-galactose 6-phosphate + NADP(+) = 6-phospho-D-galactono-1,5-lactone + NADPH + H(+) [RHEA:62072]
  D-glucose + NADP(+) = D-glucono-1,5-lactone + NADPH + H(+) [RHEA:14405]
  D-glucose + NAD(+) = D-glucono-1,5-lactone + NADH + H(+) [RHEA:14293]
  D-galactose 6-phosphate + NAD(+) = 6-phospho-D-galactono-1,5-lactone + NADH + H(+) [RHEA:62076]
  2-deoxy-D-glucose 6-phosphate + NADP(+) = 2-deoxy-6-phospho-D-glucono-1,5-lactone + NADPH + H(+) [RHEA:62068]
Step 3 of 3: phosphogluconate dehydrogenase (NADP(+)-dependent, decarboxylating) (EC 1.1.1.44). Genes: Pgd (PICGYM_R04394, A0A851AX82)
  6-phospho-D-gluconate + NADP(+) = D-ribulose 5-phosphate + CO2 + NADPH [RHEA:10116]

Pathway: pentose phosphate pathway (carbohydrate degradation) in Picathartes gymnocephalus.
